MapMan bin: Chromatin organisation > nucleosome remodeling > other chromatin remodeling activities > SSO1653-like group
Species: Oryza sativa Japonica Group
Database: MapMan bin assignment (MapMan store resource 541)
Identifier: 12.4.8.2
Parent bin: Chromatin organisation > nucleosome remodeling > other chromatin remodeling activities
Child terms with annotated genes: Chromatin organisation > nucleosome remodeling > other chromatin remodeling activities > SSO1653-like group > chromatin remodeling factor (SHPRH) (1); Chromatin organisation > nucleosome remodeling > other chromatin remodeling activities > SSO1653-like group > chromatin remodeling factor (Mot1) (2); Chromatin organisation > nucleosome remodeling > other chromatin remodeling activities > SSO1653-like group > chromatin remodeling factor (ERCC6) (4)

Chromatin organisation > nucleosome remodeling > other chromatin remodeling activities > SSO1653-like group > chromatin remodeling factor (SHPRH) (1):
- LOC4325745 (F-box protein At3g54460)

Chromatin organisation > nucleosome remodeling > other chromatin remodeling activities > SSO1653-like group > chromatin remodeling factor (Mot1) (2):
LOC_Os02g06592, LOC4328386

Chromatin organisation > nucleosome remodeling > other chromatin remodeling activities > SSO1653-like group > chromatin remodeling factor (ERCC6) (4):
- CSB (DNA excision repair protein CSB-like)
- LOC4337517 (SNF2 domain-containing protein ENL1-like)
- LOC4338212 (switch 2)
- LOC9266414 (SNF2 domain-containing protein ENL1-like)
